Hexose metabolism in Flavobacterium alvei

Class: Carbohydrate metabolism. Proteins placed by automatic annotation (unreviewed entries).

Member: aldose 1-epimerase (EC 5.1.3.3). Genes: C3L50_02135 (A0A2S5AFP0)
  alpha-D-glucose = beta-D-glucose [RHEA:10264]
